UMP biosynthesis via de novo pathway in Nocardioides caeni

Class: Pyrimidine metabolism. Proteins placed by automatic annotation (unreviewed entries).

Sub-pathway: (S)-dihydroorotate from bicarbonate
Step 1 of 3: carbamoyl-phosphate synthase (glutamine-hydrolyzing) (EC 6.3.5.5); glutaminase (EC 3.5.1.2). Genes: carA (E9934_10150, A0A4S8NAH4)
  hydrogencarbonate + L-glutamine + 2 ATP + H2O = carbamoyl phosphate + L-glutamate + 2 ADP + phosphate + 2 H(+) [RHEA:18633]
  L-glutamine + H2O = L-glutamate + NH4(+) [RHEA:15889]
Step 1 of 3: carbamoyl-phosphate synthase (glutamine-hydrolyzing) (EC 6.3.5.5); carbamoyl-phosphate synthase (ammonia) (EC 6.3.4.16). Genes: carB (E9934_10145, A0A4S8NE85)
  hydrogencarbonate + L-glutamine + 2 ATP + H2O = carbamoyl phosphate + L-glutamate + 2 ADP + phosphate + 2 H(+) [RHEA:18633]
  hydrogencarbonate + NH4(+) + 2 ATP = carbamoyl phosphate + 2 ADP + phosphate + 2 H(+) [RHEA:18029]
Step 2 of 3: aspartate carbamoyltransferase (EC 2.1.3.2). Genes: pyrB (E9934_10160, A0A4S8NBX4)
  carbamoyl phosphate + L-aspartate = N-carbamoyl-L-aspartate + phosphate + H(+) [RHEA:20013]
Step 3 of 3: dihydroorotase (EC 3.5.2.3). Genes: pyrC (E9934_10155, A0A4S8NBN8)
  (S)-dihydroorotate + H2O = N-carbamoyl-L-aspartate + H(+) [RHEA:24296]

Sub-pathway: orotate from (S)-dihydroorotate (quinone route)
Step 1 of 1: dihydroorotate dehydrogenase (quinone) (EC 1.3.5.2). Genes: pyrD (E9934_10140, A0A4S8NAR7)
  (S)-dihydroorotate + a quinone = orotate + a quinol [RHEA:30187]

Sub-pathway: UMP from orotate
Step 1 of 2: orotate phosphoribosyltransferase (EC 2.4.2.10). Genes: pyrE (E9934_15450, A0A4S8N4Z7)
  orotidine 5'-phosphate + diphosphate = orotate + 5-phospho-alpha-D-ribose 1-diphosphate [RHEA:10380]
Step 2 of 2: orotidine-5'-phosphate decarboxylase (EC 4.1.1.23). Genes: pyrF (E9934_10130, A0A4V4HKA1)
  orotidine 5'-phosphate + H(+) = UMP + CO2 [RHEA:11596]
